Organism: Coniosporium apollinis CBS 100218. Proteins placed by automatic annotation (unreviewed entries).

Member: succinate-semialdehyde dehydrogenase (NAD(+)) (EC 1.2.1.24); succinate-semialdehyde dehydrogenase [NAD(P)(+)] (EC 1.2.1.16); succinate-semialdehyde dehydrogenase (NADP(+)) (EC 1.2.1.79). Genes: W97_01792 (R7YL09)
  succinate semialdehyde + NAD(+) + H2O = succinate + NADH + 2 H(+) [RHEA:13217]
  succinate semialdehyde + NADP(+) + H2O = succinate + NADPH + 2 H(+) [RHEA:13213]

Pathway: 4-aminobutanoate degradation (amino-acid degradation) in Coniosporium apollinis CBS 100218.
